# Protein translocation > nucleus > nucleocytoplasmic transport > nuclear pore complex (NPC) > outer ring > scaffold nucleoporin (NUP96/MOS3)

Organism: Trifolium pratense
Source: MapMan bin assignment (PLAZA 5.0)

Genes assigned to this bin (1):
- TPR.G15053

Identifier: 23.5.1.1.1.4
Parent bin: Protein translocation > nucleus > nucleocytoplasmic transport > nuclear pore complex (NPC) > outer ring
